Organism: Streptococcus oralis subsp. oralis. Proteins placed by automatic annotation (unreviewed entries).

Sub-pathway: D-glyceraldehyde 3-phosphate and acetaldehyde from 2-deoxy-alpha-D-ribose 1-phosphate
Step 2 of 2: deoxyribose-phosphate aldolase (EC 4.1.2.4). Genes: deoC (B7712_07590, A0A1X1IDA3)
  2-deoxy-D-ribose 5-phosphate = D-glyceraldehyde 3-phosphate + acetaldehyde [RHEA:12821]

Pathway: 2-deoxy-D-ribose 1-phosphate degradation (carbohydrate degradation) in Streptococcus oralis subsp. oralis.
